Cellular respiration > tricarboxylic acid cycle
Selaginella moellendorffii, MapMan bin assignment (PLAZA 5.0)

Identifier: 2.3
Parent bin: Cellular respiration
Child terms with annotated genes: Cellular respiration > tricarboxylic acid cycle > citrate synthase (1); Cellular respiration > tricarboxylic acid cycle > aconitase (2); Cellular respiration > tricarboxylic acid cycle > isocitrate dehydrogenase heterodimer (2); Cellular respiration > tricarboxylic acid cycle > 2-oxoglutarate dehydrogenase complex (5); Cellular respiration > tricarboxylic acid cycle > succinyl-CoA ligase heterodimer (2); Cellular respiration > tricarboxylic acid cycle > succinate dehydrogenase complex (10); Cellular respiration > tricarboxylic acid cycle > fumarase (1); Cellular respiration > tricarboxylic acid cycle > mitochondrial NAD-dependent malate dehydrogenase (2); Cellular respiration > tricarboxylic acid cycle > mitochondrial NAD-dependent malic enzyme (1)

Cellular respiration > tricarboxylic acid cycle > citrate synthase (1):
SMO118G0428

Cellular respiration > tricarboxylic acid cycle > aconitase (2):
SMO172G0110 SMO244G0056

Cellular respiration > tricarboxylic acid cycle > isocitrate dehydrogenase heterodimer (2):
- SMO116G0405
- SMO197G0048

Cellular respiration > tricarboxylic acid cycle > 2-oxoglutarate dehydrogenase complex (5):
- SMO018G0001
- SMO115G0324
- SMO236G0052
- SMO351G0422
- SMO367G0532

Cellular respiration > tricarboxylic acid cycle > succinyl-CoA ligase heterodimer (2):
SMO356G0267, SMO201G0240

Cellular respiration > tricarboxylic acid cycle > succinate dehydrogenase complex (10):
- SMO116G0376
- SMO364G0346
- SMO146G0118
- SMO167G0065
- SMO230G0050
- SMO351G0505
- SMO347G0261
- SMO201G0193
- SMO353G0257
- SMO347G0363

Cellular respiration > tricarboxylic acid cycle > fumarase (1):
SMO197G0092

Cellular respiration > tricarboxylic acid cycle > mitochondrial NAD-dependent malate dehydrogenase (2):
SMO118G0377, SMO119G0251

Cellular respiration > tricarboxylic acid cycle > mitochondrial NAD-dependent malic enzyme (1):
SMO169G0156
